D-ribose degradation in Brevibacterium casei

Class: Carbohydrate metabolism. Proteins placed by automatic annotation (unreviewed entries).

Sub-pathway: D-ribose 5-phosphate from beta-D-ribopyranose
Step 2 of 2: ribokinase (EC 2.7.1.15). Genes: rbsK (I6H47_15440, A0A7T3ZYZ0)
  D-ribose + ATP = D-ribose 5-phosphate + ADP + H(+) [RHEA:13697]
